Organism: Streptomyces shenzhenensis. Proteins placed by automatic annotation (unreviewed entries).

Sub-pathway: (S)-malate from isocitrate
Step 2 of 2: malate synthase (EC 2.3.3.9). Genes: CTZ28_44740 (A0A3M0HRC4), CTZ28_39870 (A0A3M0IFC5)
  glyoxylate + acetyl-CoA + H2O = (S)-malate + CoA + H(+) [RHEA:18181]

Pathway: glyoxylate cycle (carbohydrate metabolism) in Streptomyces shenzhenensis.
